coenzyme M biosynthesis II in Hypericibacter adhaerens
Subsystem of Hypericibacter-adhaerens (paromita98/RECONSTRUCTION-OF-GENOME-SCALE-METABOLIC-MODEL), a genome-scale metabolic model of Hypericibacter adhaerens. It holds 8 reactions and 4 genes.

- 2-Oxoglutarate + L-Aspartate ⇌ L-Glutamate + Oxaloacetate in the cytosol. L-Aspartate:2-oxoglutarate aminotransferase (EC 2.6.1.1), encoded by NZ_CP042582_1_1110880_1112058 or NZ_CP042582_1_1936858_1938024 or NZ_CP042582_1_2632796_2633956.
- 2-Oxoglutarate + L-Phenylalanine ⇌ L-Glutamate + Phenylpyruvate in the cytosol. L-Phenylalanine:2-oxoglutarate aminotransferase (EC 2.6.1.1, 2.6.1.57, 2.6.1.27), encoded by NZ_CP042582_1_1110883_1112049 or NZ_CP042582_1_1936858_1938024 or NZ_CP042582_1_2632796_2633956.
- 2-Oxoglutarate + L-Tyrosine ⇌ L-Glutamate + p-hydroxyphenylpyruvate in the cytosol. L-Tyrosine:2-oxoglutarate aminotransferase (EC 2.6.1.1), encoded by NZ_CP042582_1_1110880_1112058 or NZ_CP042582_1_1936858_1938024 or NZ_CP042582_1_2632796_2633956.
- 2-Oxoglutarate + L-Cysteine ⇌ L-Glutamate + Mercaptopyruvate in the cytosol. L-Cysteine:2-oxoglutarate aminotransferase (EC 2.6.1.1), encoded by NZ_CP042582_1_1110880_1112058 or NZ_CP042582_1_1936858_1938024 or NZ_CP042582_1_2632796_2633956.
- 2-Oxoglutarate + L-Cysteate ⇌ L-Glutamate + 3-Sulfopyruvate in the cytosol. L-Cysteate:2-oxoglutarate aminotransferase (EC 2.6.1.1), encoded by NZ_CP042582_1_1110880_1112058 or NZ_CP042582_1_1936858_1938024 or NZ_CP042582_1_2632796_2633956.
- 2-Oxoglutarate + 3-Sulfinoalanine ⇌ L-Glutamate + 3-Sulfinopyruvate in the cytosol. 3-Sulfino-L-alanine:2-oxoglutarate aminotransferase (EC 2.6.1.1), encoded by NZ_CP042582_1_1110880_1112058 or NZ_CP042582_1_1936858_1938024 or NZ_CP042582_1_2632796_2633956.
- 2-Oxoglutarate + (2S,4R)-2-amino-4-hydroxypentanedioate ⇌ L-Glutamate + (2R)-2-hydroxy-4-oxopentanedioate in the cytosol. L-erythro-4-Hydroxyglutamate:2-oxoglutarate aminotransferase (EC 2.6.1.1), encoded by NZ_CP042582_1_1110880_1112058 or NZ_CP042582_1_1936858_1938024 or NZ_CP042582_1_2632796_2633956.
- H+ + 3-Sulfopyruvate → CO2 + Sulfoacetaldehyde in the cytosol. sulfopyruvate carboxy-lyase (EC 4.1.1.79), no gene assigned.